Organism: Blastopirellula marina DSM 3645. Proteins placed by automatic annotation (unreviewed entries).

Sub-pathway: (R)-pantoate from 3-methyl-2-oxobutanoate
Step 1 of 2: 3-methyl-2-oxobutanoate hydroxymethyltransferase (EC 2.1.2.11). Genes: panB (DSM3645_08322, A3ZKV5)
  (6R)-5,10-methylene-5,6,7,8-tetrahydrofolate + 3-methyl-2-oxobutanoate + H2O = 2-dehydropantoate + (6S)-5,6,7,8-tetrahydrofolate [RHEA:11824]
Step 2 of 2: 2-dehydropantoate 2-reductase (EC 1.1.1.169). Genes: DSM3645_27863 (A3ZX86)
  (R)-pantoate + NADP(+) = 2-dehydropantoate + NADPH + H(+) [RHEA:16233]

Sub-pathway: beta-alanine from L-aspartate
Step 1 of 1: aspartate 1-decarboxylase (EC 4.1.1.11). Genes: panD (DSM3645_11741, A3ZRB8)
  L-aspartate + H(+) = beta-alanine + CO2 [RHEA:19497]

Sub-pathway: (R)-pantothenate from (R)-pantoate and beta-alanine
Step 1 of 1: pantoate--beta-alanine ligase (AMP-forming) (EC 6.3.2.1). Genes: panC (DSM3645_09672, A3ZLM5)
  (R)-pantoate + beta-alanine + ATP = (R)-pantothenate + AMP + diphosphate + H(+) [RHEA:10912]

Pathway: (R)-pantothenate biosynthesis (cofactor biosynthesis) in Blastopirellula marina DSM 3645.
